DTTP biosynthesis in Hermetia illucens

Class: Pyrimidine metabolism. Proteins placed by automatic annotation (unreviewed entries).

Member: thymidylate synthase (EC 2.1.1.45). Genes: HERILL_LOCUS13809 (A0A7R8V3M1)
  dUMP + (6R)-5,10-methylene-5,6,7,8-tetrahydrofolate = 7,8-dihydrofolate + dTMP [RHEA:12104]
